Organism: Corchorus capsularis
Source: CcapsularisCyc enzyme list, placed on PMN pathways by enzyme name (computationally predicted pathway/genome database)

Reactions in order:
1. a [glycerolipid]-linoleate + 2 reduced ferredoxin [iron-sulfur] cluster + dioxygen + 2 H+ => a [glycerolipid]-α-linolenate + 2 oxidized ferredoxin [iron-sulfur] cluster + 2 H2O (EC 1.14.19.35)
   enzyme: linolenoyl-lipid 15-desaturase, encoded by CCACVL1_10861, CCACVL1_10463
2. a [glycerolipid]-linoleate + 2 ferrocytochrome b5 + dioxygen + 2 H+ => a [glycerolipid]-α-linolenate + 2 ferricytochrome b5 + 2 H2O (EC 1.14.19.25)
   enzyme: linolenoyl-lipid 15-desaturase, encoded by CCACVL1_10861, CCACVL1_10463

Genes (2): CCACVL1_10861, CCACVL1_10463

This is the pathway α-linolenate biosynthesis I (plants and red algae)

Identifier: PWY-5997
Pathway class: α-Linolenate Biosynthesis
Linked pathways: a [glycerolipid]-α-linolenate -> arachidonate biosynthesis I (6-desaturase, lower eukaryotes)
Evidence in the reference record: computational

Summary (from the reference record of this pathway):
General Background α-linolenate (often refferred to as simply linolenate) is a polyunsaturated fatty acid (18:3) that is an important constituent of plant membranes. It is also known as an ω-3 fatty acid, referring to the position of the first double bond from the methyl end of the fatty acid. Seed oils are the richest sources of α-linolenate, especially those of rapeseed (canola), soybeans, walnuts, flaxseed (Linseed), perilla, chia and hemp. It is also common in the lipids that are found in thylakoid membranes in the green leaves of broadleaf plants, and in cyanobacteria and alga [PMID 4621688, 414660]. α-linolenate is an essential fatty acid for animals, and is considered an essential dietary requirement for all mammals. About This Pathway In all plant tissues, the major glycerolipids are first synthesized using only palmityl (16:0) and oleoyl (18:1) acyl groups, the products of the plastidic saturated fatty acid synthesis (see palmitate biosynthesis II (bacteria and plants), stearate biosynthesis II (plants) and oleate biosynthesis I (plants)). Subsequent desaturation of the fatty acids to the highly unsaturated forms typical of the membranes of plant cells is carried while they are already attached to lipids. Most of the oleoyl-[acp] is released from the [acp]-moiety and exported from the plastid to the endoplasmic reticulum (ER), and is converted to oleoyl-CoA in the process by the plastidic acyl-CoA synthetase. The oleoyl-CoA is incorporated into lipids, forming a 1,2-diacyl-sn-glycerol-3-phosphate, a diacylglycerol, and a phosphatidylcholine. Further desaturation of the oleoyl groups to linoleoyl groups in the ER occurrs while incorporated into lipids. The first step, which produces a lipid linoleoyl group, is catalyzed by the fatty acyl Δ15 desaturase (endoplasmic reticulum), encoded by the FAD2 gene. The second step, which produces a lipid α-linolenoyl group, is catalyzed by the FAD3-encoded fatty acyl Δ15 desaturase (endoplasmic reticulum). A smaller portion of the oleoyl-[acp] molecules can be incorporated into a 1,2-diacyl-sn-glycerol-3-phosphate and a diacylglycerol within the chloroplast. In this case, the desaturation to a lipid linoleoyl group occurs by a plastidic desaturase, which is encoded by the FAD6 gene, and further desaturation into a lipid α-linolenoyl group is catalyzed by two plastidic desaturases, encoded by the FAD7 and FAD8 genes [PMID 12232435, 11814526].
